Pathway: Purine metabolism - Veillonella atypica
KEGG pathway vat00230
Organism: Veillonella atypica (Prokaryotes > Bacteria > other Bacillota > Veillonella)
Derived from the reference map by orthology, which does not show that the pathway is active here.
Class: Metabolism > Nucleotide metabolism

## Guanine ribonucleotide biosynthesis, IMP => GDP,GTP (module M00050, complete in this genome)
1. IMP => Xanthosine 5'-phosphate. IMP + NAD+ + H2O <=> Xanthosine 5'-phosphate + NADH + H+ (R01130, EC 1.1.1.205). Catalysed by IMP dehydrogenase: B7L28_05165.
2. Xanthosine 5'-phosphate => GMP. ATP + Xanthosine 5'-phosphate + Ammonia <=> AMP + Diphosphate + GMP (R01230, EC 6.3.5.2). Catalysed by GMP synthase (glutamine-hydrolysing): B7L28_00835, B7L28_02385. Alternatively: ATP + Xanthosine 5'-phosphate + L-Glutamine + H2O <=> AMP + Diphosphate + GMP + L-Glutamate (R01231, EC 6.3.5.2). Catalysed by GMP synthase (glutamine-hydrolysing): B7L28_00835, B7L28_02385.
3. GMP <=> GDP. ATP + GMP <=> ADP + GDP (R00332, EC 2.7.4.8). Catalysed by guanylate kinase: B7L28_04080.
4. GDP <=> GTP. ATP + GDP <=> ADP + GTP (R00330, EC 2.7.4.6). Catalysed by nucleoside-diphosphate kinase: B7L28_04375.

## Adenine ribonucleotide biosynthesis, IMP => ADP,ATP (module M00049, complete in this genome)
1. IMP => N6-(1,2-Dicarboxyethyl)-AMP. GTP + IMP + L-Aspartate <=> GDP + Orthophosphate + N6-(1,2-Dicarboxyethyl)-AMP (R01135, EC 6.3.4.4). Catalysed by adenylosuccinate synthase: B7L28_08995.
2. N6-(1,2-Dicarboxyethyl)-AMP => AMP. N6-(1,2-Dicarboxyethyl)-AMP <=> Fumarate + AMP (R01083, EC 4.3.2.2). Catalysed by adenylosuccinate lyase: B7L28_09005.
3. AMP <=> ADP. ATP + AMP <=> 2 ADP (R00127, EC 2.7.4.3). Catalysed by adenylate kinase: B7L28_07490.
4. ADP <=> ATP. ATP + NDP <=> ADP + Nucleoside triphosphate (R00331, EC 2.7.4.6). Catalysed by nucleoside-diphosphate kinase: B7L28_04375.

## Deoxyribonucleotide biosynthesis, ADP/GDP/CDP/UDP => dATP/dGTP/dCTP/dUTP (module M00053, complete in this genome)
1. ADP => dADP. dADP + Thioredoxin disulfide + H2O <=> Thioredoxin + ADP (R02017, EC 1.17.4.1). Catalysed by ribonucleoside-diphosphate reductase alpha chain: B7L28_08290; ribonucleoside-diphosphate reductase beta chain: B7L28_08295.
2. dADP <=> dATP. ATP + dADP <=> ADP + dATP (R01137, EC 2.7.4.6). Catalysed by nucleoside-diphosphate kinase: B7L28_04375.
3. New starting compound: GDP => dGDP. dGDP + Thioredoxin disulfide + H2O <=> GDP + Thioredoxin (R02019, EC 1.17.4.1). Catalysed by ribonucleoside-diphosphate reductase alpha chain: B7L28_08290; ribonucleoside-diphosphate reductase beta chain: B7L28_08295.
4. dGDP <=> dGTP. ATP + dGDP <=> ADP + dGTP (R01857, EC 2.7.4.6). Catalysed by nucleoside-diphosphate kinase: B7L28_04375.
5. New starting compound: CDP => dCDP. dCDP + Thioredoxin disulfide + H2O <=> Thioredoxin + CDP (R02024, EC 1.17.4.1). Catalysed by ribonucleoside-diphosphate reductase alpha chain: B7L28_08290; ribonucleoside-diphosphate reductase beta chain: B7L28_08295.
6. dCDP => dCTP. ATP + dCDP <=> ADP + dCTP (R02326, EC 2.7.4.6). Catalysed by nucleoside-diphosphate kinase: B7L28_04375.
7. New starting compound: UDP => dUDP. dUDP + Thioredoxin disulfide + H2O <=> Thioredoxin + UDP (R02018, EC 1.17.4.1). Catalysed by ribonucleoside-diphosphate reductase alpha chain: B7L28_08290; ribonucleoside-diphosphate reductase beta chain: B7L28_08295.
8. dUDP => dUTP. ATP + dUDP <=> ADP + dUTP (R02331, EC 2.7.4.6). Catalysed by nucleoside-diphosphate kinase: B7L28_04375.

## De novo purine biosynthesis, PRPP + glutamine => IMP (module M00048, partly present)
1. 5-Phospho-alpha-D-ribose 1-diphosphate + L-Glutamine => 5-Phosphoribosylamine. 5-Phosphoribosylamine + Diphosphate + L-Glutamate <=> L-Glutamine + 5-Phospho-alpha-D-ribose 1-diphosphate + H2O (R01072, EC 2.4.2.14). Catalysed by amidophosphoribosyltransferase: B7L28_01960.
2. 5-Phosphoribosylamine => 5'-Phosphoribosylglycinamide. ATP + 5-Phosphoribosylamine + Glycine <=> ADP + Orthophosphate + 5'-Phosphoribosylglycinamide (R04144, EC 6.3.4.13). Catalysed by phosphoribosylamine---glycine ligase: B7L28_01980.
3. 5'-Phosphoribosylglycinamide => 5'-Phosphoribosyl-N-formylglycinamide. 10-Formyltetrahydrofolate + 5'-Phosphoribosylglycinamide <=> Tetrahydrofolate + 5'-Phosphoribosyl-N-formylglycinamide (R04325, EC 2.1.2.2). Catalysed by phosphoribosylglycinamide formyltransferase 1: B7L28_01970.
4. 5'-Phosphoribosyl-N-formylglycinamide => 2-(Formamido)-N1-(5'-phosphoribosyl)acetamidine. ATP + 5'-Phosphoribosyl-N-formylglycinamide + L-Glutamine + H2O <=> ADP + Orthophosphate + 2-(Formamido)-N1-(5'-phosphoribosyl)acetamidine + L-Glutamate (R04463, EC 6.3.5.3). Catalysed by phosphoribosylformylglycinamidine synthase: B7L28_01925.
5. 2-(Formamido)-N1-(5'-phosphoribosyl)acetamidine => Aminoimidazole ribotide. ATP + 2-(Formamido)-N1-(5'-phosphoribosyl)acetamidine <=> ADP + Orthophosphate + Aminoimidazole ribotide (R04208, EC 6.3.3.1). Catalysed by phosphoribosylformylglycinamidine cyclo-ligase: B7L28_01965.
6. Aminoimidazole ribotide => 5-Carboxyamino-1-(5-phospho-D-ribosyl)imidazole. Reaction R07404. No gene is listed for this step.
7. 5-Carboxyamino-1-(5-phospho-D-ribosyl)imidazole <=> 1-(5-Phospho-D-ribosyl)-5-amino-4-imidazolecarboxylate (R07405, EC 5.4.99.18). Catalysed by 5-(carboxyamino)imidazole ribonucleotide mutase: B7L28_01950.
8. 1-(5-Phospho-D-ribosyl)-5-amino-4-imidazolecarboxylate <=> 1-(5'-Phosphoribosyl)-5-amino-4-(N-succinocarboxamide)-imidazole. ATP + 1-(5-Phospho-D-ribosyl)-5-amino-4-imidazolecarboxylate + L-Aspartate <=> ADP + Orthophosphate + 1-(5'-Phosphoribosyl)-5-amino-4-(N-succinocarboxamide)-imidazole (R04591, EC 6.3.2.6). Catalysed by phosphoribosylaminoimidazole-succinocarboxamide synthase: B7L28_01955.
9. 1-(5'-Phosphoribosyl)-5-amino-4-(N-succinocarboxamide)-imidazole <=> 1-(5'-Phosphoribosyl)-5-amino-4-imidazolecarboxamide. 1-(5'-Phosphoribosyl)-5-amino-4-(N-succinocarboxamide)-imidazole <=> Fumarate + 1-(5'-Phosphoribosyl)-5-amino-4-imidazolecarboxamide (R04559, EC 4.3.2.2). Catalysed by adenylosuccinate lyase: B7L28_09005.
10. 1-(5'-Phosphoribosyl)-5-amino-4-imidazolecarboxamide => 1-(5'-Phosphoribosyl)-5-formamido-4-imidazolecarboxamide. 10-Formyltetrahydrofolate + 1-(5'-Phosphoribosyl)-5-amino-4-imidazolecarboxamide <=> Tetrahydrofolate + 1-(5'-Phosphoribosyl)-5-formamido-4-imidazolecarboxamide (R04560, EC 2.1.2.3). Catalysed by phosphoribosylaminoimidazolecarboxamide formyltransferase / IMP cyclohydrolase: B7L28_01975.
11. 1-(5'-Phosphoribosyl)-5-formamido-4-imidazolecarboxamide <=> IMP. IMP + H2O <=> 1-(5'-Phosphoribosyl)-5-formamido-4-imidazolecarboxamide (R01127, EC 3.5.4.10). Catalysed by phosphoribosylaminoimidazolecarboxamide formyltransferase / IMP cyclohydrolase: B7L28_01975.

## Adenine ribonucleotide degradation, AMP => Urate (module M00958, partly present)
1. AMP => IMP. Reaction R00181. No gene is listed for this step.
2. IMP => Inosine. IMP + H2O <=> Inosine + Orthophosphate (R01126, EC 3.1.3.5). Catalysed by 5'/3'-nucleotidase: B7L28_05140.
3. From the substrate of step 1: AMP => Adenosine. AMP + H2O <=> Adenosine + Orthophosphate (R00183, EC 3.1.3.5). Catalysed by 5'/3'-nucleotidase: B7L28_05140.
4. Adenosine => Inosine. Adenosine + H2O <=> Inosine + Ammonia (R01560, EC 3.5.4.4). Catalysed by purine-nucleoside/S-methyl-5'-thioadenosine phosphorylase / adenosine deaminase: B7L28_07240.
5. Inosine <=> Hypoxanthine. Inosine + Orthophosphate <=> Hypoxanthine + alpha-D-Ribose 1-phosphate (R01863, EC 2.4.2.1). Catalysed by purine-nucleoside/S-methyl-5'-thioadenosine phosphorylase / adenosine deaminase: B7L28_07240.
6. Hypoxanthine => Xanthine. Reaction R01768 or R01769. No gene is listed for this step.
7. Xanthine => Urate. Reaction R02103 or R02107. No gene is listed for this step.

## Guanine ribonucleotide degradation, GMP => Urate (module M00959, partly present)
1. GMP => Guanosine. GMP + H2O <=> Guanosine + Orthophosphate (R01227, EC 3.1.3.5). Catalysed by 5'/3'-nucleotidase: B7L28_05140.
2. Guanosine <=> Guanine. Guanosine + Orthophosphate <=> Guanine + alpha-D-Ribose 1-phosphate (R02147, EC 2.4.2.1). Catalysed by purine-nucleoside/S-methyl-5'-thioadenosine phosphorylase / adenosine deaminase: B7L28_07240.
3. Guanine => Xanthine. Reaction R01676. No gene is listed for this step.
4. Xanthine => Urate. Reaction R02103 or R02107. No gene is listed for this step.

## Further reactions
- D-Ribose 5-phosphate => 5-Phospho-alpha-D-ribose 1-diphosphate. ATP + D-Ribose 5-phosphate <=> AMP + 5-Phospho-alpha-D-ribose 1-diphosphate (R01049, EC 2.7.6.1). Catalysed by ribose-phosphate pyrophosphokinase: B7L28_02925.
- Hypoxanthine => IMP. IMP + Diphosphate <=> Hypoxanthine + 5-Phospho-alpha-D-ribose 1-diphosphate (R01132, EC 2.4.2.8). Catalysed by hypoxanthine phosphoribosyltransferase: B7L28_02600.
- dAMP <=> dADP. ATP + dAMP <=> ADP + dADP (R01547, EC 2.7.4.3). Catalysed by adenylate kinase: B7L28_07490.
- dAMP <=> Deoxyadenosine. dAMP + H2O <=> Deoxyadenosine + Orthophosphate (R02088, EC 3.1.3.5, 3.1.3.89). Catalysed by 5'/3'-nucleotidase: B7L28_05140; 5'-deoxynucleotidase: B7L28_01575.
- Adenosine <=> Adenine. Adenosine + Orthophosphate <=> Adenine + alpha-D-Ribose 1-phosphate (R01561, EC 2.4.2.1). Catalysed by purine-nucleoside/S-methyl-5'-thioadenosine phosphorylase / adenosine deaminase: B7L28_07240.
- Xanthine => Xanthosine 5'-phosphate. Xanthosine 5'-phosphate + Diphosphate <=> Xanthine + 5-Phospho-alpha-D-ribose 1-diphosphate (R02142, EC 2.4.2.22, 2.4.2.8). Catalysed by hypoxanthine phosphoribosyltransferase: B7L28_02600; xanthine phosphoribosyltransferase: B7L28_01935.
- Xanthosine 5'-phosphate => Xanthosine. Xanthosine 5'-phosphate + H2O <=> Xanthosine + Orthophosphate (R02719, EC 3.1.3.5). Catalysed by 5'/3'-nucleotidase: B7L28_05140.
- P1,P4-Bis(5'-adenosyl)tetraphosphate => ADP. P1,P4-Bis(5'-adenosyl)tetraphosphate + H2O <=> 2 ADP (R00125, EC 3.6.1.41). Catalysed by bis(5'-nucleosyl)-tetraphosphatase (symmetrical): B7L28_03925.
- ATP => AMP. ATP + H2O <=> AMP + Diphosphate (R00087, EC 3.6.1.9). Catalysed by nucleoside triphosphate diphosphatase: B7L28_06845.
- ATP => dATP. ATP + Formate <=> dATP + CO2 + H2O (R11634, EC 1.1.98.6). Catalysed by ribonucleoside-triphosphate reductase (formate): B7L28_03300.
- GMP => IMP. IMP + Ammonia + NADP+ <=> GMP + NADPH + H+ (R01134, EC 1.7.1.7). Catalysed by GMP reductase: B7L28_06505.
- Guanine => GMP. GMP + Diphosphate <=> Guanine + 5-Phospho-alpha-D-ribose 1-diphosphate (R01229, EC 2.4.2.22, 2.4.2.8). Catalysed by hypoxanthine phosphoribosyltransferase: B7L28_02600; xanthine phosphoribosyltransferase: B7L28_01935.
- dGTP => dGMP. dGTP + H2O <=> dGMP + Diphosphate (R01855, EC 3.6.1.-). Catalysed by XTP/dITP diphosphohydrolase: B7L28_02305.
- dGMP <=> Deoxyguanosine. dGMP + H2O <=> Deoxyguanosine + Orthophosphate (R01968, EC 3.1.3.5, 3.1.3.89). Catalysed by 5'/3'-nucleotidase: B7L28_05140; 5'-deoxynucleotidase: B7L28_01575.
- dGMP <=> dGDP. ATP + dGMP <=> ADP + dGDP (R02090, EC 2.7.4.8). Catalysed by guanylate kinase: B7L28_04080.
- N6-Succino-2-amino-2'-deoxyadenylate => dZMP. N6-Succino-2-amino-2'-deoxyadenylate <=> dZMP + Fumarate (R12851, EC 4.3.2.2). Catalysed by adenylosuccinate lyase: B7L28_09005.
- dZMP => dZDP. dZMP + ATP <=> dZDP + ADP (R12852, EC 2.7.4.8). Catalysed by guanylate kinase: B7L28_04080.
- dZDP => dZTP. dZDP + ATP <=> dZTP + ADP (R12853, EC 2.7.4.6). Catalysed by nucleoside-diphosphate kinase: B7L28_04375.
- dGTP => Deoxyguanosine. dGTP + H2O <=> Deoxyguanosine + Triphosphate (R01856, EC 3.1.5.1). Catalysed by dGTPase: B7L28_05185.
- GTP => GMP. GTP + H2O <=> GMP + Diphosphate (R00426, EC 3.6.1.9). Catalysed by nucleoside triphosphate diphosphatase: B7L28_06845.
- GTP => Guanosine 3'-diphosphate 5'-triphosphate. ATP + GTP <=> AMP + Guanosine 3'-diphosphate 5'-triphosphate (R00429, EC 2.7.6.5). Catalysed by GTP diphosphokinase / guanosine-3',5'-bis(diphosphate) 3'-diphosphatase: B7L28_06095.
- Guanosine 3'-diphosphate 5'-triphosphate <=> Guanosine 3',5'-bis(diphosphate). Guanosine 3'-diphosphate 5'-triphosphate + H2O <=> Guanosine 3',5'-bis(diphosphate) + Orthophosphate (R03409, EC 3.6.1.11, 3.6.1.40). Catalysed by exopolyphosphatase / guanosine-5'-triphosphate,3'-diphosphate pyrophosphatase: B7L28_02590, B7L28_02975, B7L28_02980.
- Guanosine 3',5'-bis(diphosphate) <=> GDP. Guanosine 3',5'-bis(diphosphate) + H2O <=> GDP + Diphosphate (R00336, EC 3.1.7.2). Catalysed by GTP diphosphokinase / guanosine-3',5'-bis(diphosphate) 3'-diphosphatase: B7L28_06095.
- GTP => dGTP. GTP + Formate <=> dGTP + CO2 + H2O (R11633, EC 1.1.98.6). Catalysed by ribonucleoside-triphosphate reductase (formate): B7L28_03300.
- IDP <=> ITP. ATP + IDP <=> ADP + ITP (R00722, EC 2.7.4.6). Catalysed by nucleoside-diphosphate kinase: B7L28_04375.
- ITP => IMP. ITP + H2O <=> IMP + Diphosphate (R00720, EC 3.6.1.66). Catalysed by XTP/dITP diphosphohydrolase: B7L28_02305; nucleoside triphosphate diphosphatase: B7L28_06845.
- ADP-ribose => D-Ribose 5-phosphate. ADP-ribose + H2O <=> AMP + D-Ribose 5-phosphate (R01054, EC 3.6.1.13, 3.6.1.-). Catalysed by ADP-ribose diphosphatase: B7L28_03720.
- alpha-D-Ribose 1-phosphate <=> D-Ribose 5-phosphate (R01057, EC 5.4.2.2, 5.4.2.7). Catalysed by phosphoglucomutase: B7L28_07890; phosphopentomutase: B7L28_03725.
- XTP => Xanthosine 5'-phosphate. XTP + H2O <=> Xanthosine 5'-phosphate + Diphosphate (R02720, EC 3.6.1.66). Catalysed by XTP/dITP diphosphohydrolase: B7L28_02305.
- dIDP <=> dITP. ATP + dIDP <=> ADP + dITP (R03530, EC 2.7.4.6). Catalysed by nucleoside-diphosphate kinase: B7L28_04375.
- dITP => 2'-Deoxyinosine 5'-phosphate. dITP + H2O <=> 2'-Deoxyinosine 5'-phosphate + Diphosphate (R03531, EC 3.6.1.66). Catalysed by XTP/dITP diphosphohydrolase: B7L28_02305.
- 3'-AMP => Adenosine. 3'-AMP + H2O <=> Adenosine + Orthophosphate (R01562, EC 3.1.3.6). Catalysed by 5'/3'-nucleotidase: B7L28_05140.
- Guanosine 3'-phosphate => Guanosine. Guanosine 3'-phosphate + H2O <=> Guanosine + Orthophosphate (R02148, EC 3.1.3.6). Catalysed by 5'/3'-nucleotidase: B7L28_05140.

## Modules complete in this genome
- Adenine ribonucleotide biosynthesis, IMP => ADP,ATP (M00049)
- Guanine ribonucleotide biosynthesis, IMP => GDP,GTP (M00050)
- Deoxyribonucleotide biosynthesis, ADP/GDP/CDP/UDP => dATP/dGTP/dCTP/dUTP (M00053)
- PRPP biosynthesis, ribose-5P => PRPP (M00005)
